Sphingolipid metabolism in Oreochromis niloticus

Class: Lipid metabolism. Proteins placed by automatic annotation (unreviewed entries).

Member: sphingomyelin phosphodiesterase (EC 3.1.4.12). Genes: smpd3 (I3JXR8)
  a sphingomyelin + H2O = phosphocholine + an N-acylsphing-4-enine + H(+) [RHEA:19253]
  an N-(acyl)-sphingosylphosphocholine + H2O = an N-acyl-sphingoid base + phosphocholine + H(+) [RHEA:45300]
  1-O-octadecyl-sn-glycero-3-phosphocholine + H2O = 1-O-octadecyl-sn-glycerol + phosphocholine + H(+) [RHEA:39923]
  a sphingosylphosphocholine + H2O = a sphingoid base + phosphocholine + H(+) [RHEA:45296]
  1-hexadecanoyl-sn-glycero-3-phosphocholine + H2O = 1-hexadecanoyl-sn-glycerol + phosphocholine + H(+) [RHEA:41119]
  N-(hexadecanoyl)-sphing-4-enine-1-phosphocholine + H2O = N-hexadecanoylsphing-4-enine + phosphocholine + H(+) [RHEA:45644]
  N-(tetracosanoyl)-sphing-4-enine-1-phosphocholine + H2O = N-tetracosanoyl-sphing-4-enine + phosphocholine + H(+) [RHEA:45324]
  N-(15Z-tetracosenoyl)sphing-4-enine-1-phosphocholine + H2O = N-(15Z-tetracosenoyl)-sphing-4-enine + phosphocholine + H(+) [RHEA:45320]
Member: sphingomyelin phosphodiesterase (EC 3.1.4.12). Genes: smpd5 (I3J4H3)
  a sphingomyelin + H2O = phosphocholine + an N-acylsphing-4-enine + H(+) [RHEA:19253]
  N-(hexadecanoyl)-sphing-4-enine-1-phosphocholine + H2O = N-hexadecanoylsphing-4-enine + phosphocholine + H(+) [RHEA:45644]
Member: ceramidase (EC 3.5.1.23). Genes: acer1 (I3JUV0), acer2 (I3KAY4), acer3 (A0A669BLL9)
  an N-acylsphing-4-enine + H2O = sphing-4-enine + a fatty acid [RHEA:20856]
  N-(9Z-octadecenoyl)-sphing-4-enine + H2O = sphing-4-enine + (9Z)-octadecenoate [RHEA:41299]
  an N-acylsphinganine + H2O = sphinganine + a fatty acid [RHEA:33551]
Member. Genes: LOC100702158 (I3J057), cers2b (I3JGV9), cers5 (I3JIH2), cers6 (I3JQH5), LOC100693121 (I3JW79), cers3a (I3K8B9), cers3b (I3KD22), LOC100693585 (I3KL59), cers2a (I3KUK0)
  sphinganine + octadecanoyl-CoA = N-(octadecanoyl)-sphinganine + CoA + H(+) [RHEA:36547]
Member. Genes: ugcg (I3K3S8)
  UDP-alpha-D-xylose + an N-acylsphing-4-enine = a beta-D-xylosyl-(1<->1')-N-acylsphing-4-enine + UDP + H(+) [RHEA:70243]
  N-(9Z-octadecenoyl)-sphing-4-enine + UDP-alpha-D-xylose = beta-D-xylosyl-(1<->1')-N-(9Z-octadecenoyl)-sphing-4-enine + UDP + H(+) [RHEA:70247]
Other members. Genes: sptssb (A0A669CIZ6), sptssa (A0A669E956)
